CDP-diacylglycerol biosynthesis in Spiroplasma gladiatoris

Class: Phospholipid metabolism. Proteins placed by automatic annotation (unreviewed entries).

Sub-pathway: CDP-diacylglycerol from sn-glycerol 3-phosphate
Step 3 of 3: phosphatidate cytidylyltransferase (EC 2.7.7.41). Genes: cdsA (SGLAD_v1c07110, A0A4P7AK24)
  a 1,2-diacyl-sn-glycero-3-phosphate + CTP + H(+) = a CDP-1,2-diacyl-sn-glycerol + diphosphate [RHEA:16229]
